Sphingolipid metabolism - Streptomyces tubercidicus
KEGG pathway stud00600
Organism: Streptomyces tubercidicus (Prokaryotes > Bacteria > Actinomycetota > Streptomyces)
Derived from the reference map by orthology, which does not show that the pathway is active here.
Class: Metabolism > Lipid metabolism

[Reactions]
Digalactosylceramide => Galactosylceramide. Digalactosylceramide + H2O <=> Galactosylceramide + D-Galactose (R04019, EC 3.2.1.22). Catalysed by alpha-galactosidase: STRTU_006114, STRTU_006244.
Lactosylceramide => Glucosylceramide. Lactosylceramide + H2O <=> Glucosylceramide + D-Galactose (R03355, EC 3.2.1.23). Catalysed by beta-galactosidase: STRTU_000864.
Gangliotriaosylceramide-II3 sulfate => Lactosylceramide sulfate. Gangliotriaosylceramide-II3 sulfate + H2O <=> Lactosylceramide sulfate + N-Acetyl-D-galactosamine (R12963, EC 3.2.1.52). Catalysed by hexosaminidase: STRTU_002624, STRTU_004584.
GM4 => Galactosylceramide. Galactosylceramide + N-Acetylneuraminate <=> GM4 + H2O (R04018, EC 3.2.1.18). Catalysed by sialidase-1: STRTU_001112.
Globoside => alpha-D-Galactosyl-(1->4)-beta-D-galactosyl-(1->4)-beta-D-glucosyl-(1<->1)-ceramide. alpha-D-Galactosyl-(1->4)-beta-D-galactosyl-(1->4)-beta-D-glucosyl-(1<->1)-ceramide + N-Acetyl-D-galactosamine <=> Globoside + H2O (R04184, EC 3.2.1.52). Catalysed by hexosaminidase: STRTU_002624, STRTU_004584.
alpha-D-Galactosyl-(1->4)-beta-D-galactosyl-(1->4)-beta-D-glucosyl-(1<->1)-ceramide => Lactosylceramide. alpha-D-Galactosyl-(1->4)-beta-D-galactosyl-(1->4)-beta-D-glucosyl-(1<->1)-ceramide + H2O <=> D-Galactose + Lactosylceramide (R03618, EC 3.2.1.22). Catalysed by alpha-galactosidase: STRTU_006114, STRTU_006244.
N-Acetyl-D-galactosaminyl-(N-acetylneuraminyl)-D-galactosyl-D-glucosylceramide => GM3. N-Acetyl-D-galactosaminyl-(N-acetylneuraminyl)-D-galactosyl-D-glucosylceramide + H2O <=> GM3 + N-Acetyl-D-galactosamine (R04586, EC 3.2.1.52). Catalysed by hexosaminidase: STRTU_002624, STRTU_004584.
GM3 => Lactosylceramide. Lactosylceramide + N-Acetylneuraminate <=> GM3 + H2O (R03491, EC 3.2.1.18). Catalysed by sialidase-1: STRTU_001112.
GA2 => Lactosylceramide. GA2 + H2O <=> Lactosylceramide + N-Acetyl-D-galactosamine (R03492, EC 3.2.1.52). Catalysed by hexosaminidase: STRTU_002624, STRTU_004584.

[Compounds on the reference map, across all species]
L-Serine; Palmitoyl-CoA; N-Acylsphingosine; Sphingosine; Ethanolamine phosphate; Sphingomyelin; Sphinganine; Sphinganine 1-phosphate; Glucosylceramide; Lactosylceramide; Psychosine; Galactosylceramide; 3-Dehydrosphinganine; Ceramide 1-phosphate; D-Glucosylsphingosine; Globoside; Lactosylceramide sulfate; Sphingosyl-phosphocholine; GM3; alpha-D-Galactosyl-(1->4)-beta-D-galactosyl-(1->4)-beta-D-glucosyl-(1<->1)-ceramide; N-Acetyl-D-galactosaminyl-(N-acetylneuraminyl)-D-galactosyl-D-glucosylceramide; D-Galactosyl-N-acetyl-D-galactosaminyl-(N-acetylneuraminyl)-D-galactosyl-D-glucosylceramide; Ceramide 2-aminoethylphosphonate; Ceramide phosphoethanolamine; Sphingosine 1-phosphate; Sulfatide; Digalactosylceramide; Digalactosylceramide sulfate; GM4; GA2; GA1; Dihydroceramide; Phytosphingosine; Phytoceramide; Gangliotriaosylceramide-II3 sulfate

[Related pathways]
Glycine, serine and threonine metabolism
